D-alanine biosynthesis in Stenotrophomonas terrae

Class: Amino-acid biosynthesis. Proteins placed by automatic annotation (unreviewed entries).

Sub-pathway: D-alanine from L-alanine
Step 1 of 1: alanine racemase (EC 5.1.1.1). Genes: alr (ABB27_03100, A0A0R0CMI5)
  L-alanine = D-alanine [RHEA:20249]
